Path2Models BMID000000140318: Butirosin and neomycin biosynthesis
Organism: Brachyspira intermedia (strain ATCC 51140 / PWS/A)
1 reaction and 1 gene.
The model assigns no subsystems; reactions are grouped by the KEGG pathway of their KEGG reaction, so a group may be only a fragment of its pathway. Arrows are two-way because the pipeline did not curate directions.

1. ATP:D-glucose 6-phosphotransferase (MNXR2720_i), EC 2.7.1.1, 2.7.1.2
   H(+) + beta-D-glucose 6-phosphate(2-) + ADP <-> ATP + D-glucopyranose  (intracellular)
   Genes: BINT_RS06905
   KEGG R00299